# Protein biosynthesis > ribosome biogenesis > small ribosomal subunit (SSU) > SSU processome > pre-40S ribosomal subunit nuclear assembly > UtpB module > assembly factor (UTP21)

Organism: Punica granatum
Source: MapMan bin assignment (PLAZA 5.0)

Genes assigned to this bin (1):
- PGR044G0614

Identifier: 17.1.3.2.1.3.2
Parent bin: Protein biosynthesis > ribosome biogenesis > small ribosomal subunit (SSU) > SSU processome > pre-40S ribosomal subunit nuclear assembly > UtpB module
